DTMP biosynthesis via salvage pathway in Pannonibacter phragmitetus

Class: Pyrimidine metabolism. Proteins placed by automatic annotation (unreviewed entries).

Sub-pathway: dTMP from thymine
Step 1 of 2: thymidine phosphorylase (EC 2.4.2.4); pyrimidine-nucleoside phosphorylase (EC 2.4.2.2). Genes: deoA (APZ00_03365, A0A0U3P069)
  thymidine + phosphate = 2-deoxy-alpha-D-ribose 1-phosphate + thymine [RHEA:16037]
